Organism: Flavobacterium cauense R2A-7. Proteins placed by automatic annotation (unreviewed entries).

Sub-pathway: 1-deoxy-D-xylulose 5-phosphate from D-glyceraldehyde 3-phosphate and pyruvate
Step 1 of 1: 1-deoxy-D-xylulose-5-phosphate synthase (EC 2.2.1.7). Genes: dxs (IP98_01612, V6RZS2)
  D-glyceraldehyde 3-phosphate + pyruvate + H(+) = 1-deoxy-D-xylulose 5-phosphate + CO2 [RHEA:12605]

Pathway: 1-deoxy-D-xylulose 5-phosphate biosynthesis (metabolic intermediate biosynthesis) in Flavobacterium cauense R2A-7.
